Prephenate biosynthesis in Campylobacter portucalensis

Class: Metabolic intermediate biosynthesis. Proteins placed by automatic annotation (unreviewed entries).

Sub-pathway: prephenate from chorismate
Step 1 of 1: chorismate mutase (EC 5.4.99.5); prephenate dehydratase (EC 4.2.1.51). Genes: pheA (F1B92_00350, A0A6L5WH10)
  chorismate = prephenate [RHEA:13897]
  prephenate + H(+) = 3-phenylpyruvate + CO2 + H2O [RHEA:21648]
